abscisic acid biosynthesis in Chlorella ohadii
Subsystem of Chlorella Ohadii GEM (fayazsoleymani/c_ohadii_GEM), a genome-scale metabolic model of Chlorella ohadii. It holds 4 reactions and 2 genes.
The model file names no subsystems; reactions are grouped by the subsystem or pathway that their identifiers have in BiGG, VMH, KEGG or MetaCyc, so a group may be only a fragment of its pathway.

- (+)-cis-abscisic aldehyde [cytoplasm] + oxygen [cytoplasm] + H2O [cytoplasm] + 7.82907e-06 prot_KAI7844182.1 [0] => 2-cis-abscisate [cytoplasm] + hydrogen peroxide [cytoplasm] + H+ [cytoplasm]. abscisic-aldehyde:oxygen oxidoreductase (EC 1.2.3.14), encoded by KAI7844612.1. KEGG R06957.
- violaxanthin => trans-neoxanthin in the cytoplasm. neoxanthin synthase (EC 5.3.99.9), no gene assigned. KEGG R06948.
- trans-neoxanthin => 9'-cis-neoxanthin in the cytoplasm. neoxanthin isomerase, no gene assigned.
- 9'-cis-neoxanthin [cytoplasm] + oxygen [cytoplasm] + 0.000163989 prot_KAI7844182.1 [0] => 2-cis,4-trans-xanthoxin [cytoplasm] + (3S,5R,6R)-3,5-dihydroxy-6,7-didehydro-5,6-dihydro-12'-apo-beta-caroten-12'-al [cytoplasm]. 9-cis-epoxycarotenoid dioxygenase (EC 1.13.11.51), encoded by KAI7842792.1. KEGG R06952.

Genes: KAI7842792.1, KAI7844612.1